AMP biosynthesis via salvage pathway in Fictibacillus arsenicus

Class: Purine metabolism. Proteins placed by automatic annotation (unreviewed entries).

Sub-pathway: AMP from ADP
Step 1 of 1: adenylate kinase (EC 2.7.4.3). Genes: adk (ABE41_000725, A0A1B1YZE6)
  AMP + ATP = 2 ADP [RHEA:12973]

Sub-pathway: AMP from adenine
Step 1 of 1: adenine phosphoribosyltransferase (EC 2.4.2.7). Genes: apt (ABE41_013625, A0A1B1Z6Q8)
  AMP + diphosphate = 5-phospho-alpha-D-ribose 1-diphosphate + adenine [RHEA:16609]
